Protein modification > phosphorylation > TKL protein kinase superfamily > RLCK-VII receptor-like protein kinase families > receptor-like protein kinase (RLCK-VIIb)
Amborella trichopoda, MapMan bin assignment (PLAZA 5.0)

Identifier: 18.4.1.37.2
Parent bin: Protein modification > phosphorylation > TKL protein kinase superfamily > RLCK-VII receptor-like protein kinase families

Genes assigned to this bin (1):
- ATR1149G094
